MapMan bin: RNA processing > pre-mRNA splicing > U2-type-intron-specific major spliceosome > U1 small nuclear ribonucleoprotein particle (snRNP) > accessory protein activities > pre-mRNA-processing protein (PRP40C)
Species: Cardamine hirsuta
Database: MapMan bin assignment (PLAZA 5.0)
Identifier: 16.2.1.1.5.5
Parent bin: RNA processing > pre-mRNA splicing > U2-type-intron-specific major spliceosome > U1 small nuclear ribonucleoprotein particle (snRNP) > accessory protein activities

Genes assigned to this bin (1):
- CARHR095360
